Isopentenyl diphosphate biosynthesis via DXP pathway in Ligilactobacillus apodemi DSM 16634 = JCM 16172

Class: Isoprenoid biosynthesis. Proteins placed by automatic annotation (unreviewed entries).

Sub-pathway: isopentenyl diphosphate from 1-deoxy-D-xylulose 5-phosphate
Step 3 of 6: 4-(cytidine 5'-diphospho)-2-C-methyl-D-erythritol kinase (EC 2.7.1.148). Genes: ispE (FC32_GL000587, A0A0R1TQ61)
  4-CDP-2-C-methyl-D-erythritol + ATP = 4-CDP-2-C-methyl-D-erythritol 2-phosphate + ADP + H(+) [RHEA:18437]
